EMBL GEMs Roseovarius atlanticus R12B: Glycine, serine, alanine, and threonine metabolism
Organism: Roseovarius atlanticus R12B
4 reactions and 4 genes.
The model file names no subsystems; reactions are grouped by the subsystem or pathway that their identifiers have in BiGG, VMH, KEGG or MetaCyc, so a group may be only a fragment of its pathway.

1. Glycine C acetyltransferase  irreversible (GLYATi), EC 2.3.1.37
   L-2-Amino-3-oxobutanoate + CoA → Acetyl-CoA + Glycine  (cytosol)
   Genes: WP_057791226.1

2. HSDx, EC 1.1.1.3
   L-Homoserine + NAD+ ⇌ L-Aspartate 4-semialdehyde + H+ + NADH  (cytosol)
   Genes: WP_057794808.1

3. L-allo-Threonine Aldolase (THRA2i), EC 4.1.2.5
   L-Allo-threonine → Acetaldehyde + Glycine  (cytosol)
   Genes: WP_057791961.1 or WP_057796451.1

4. Threonine aldolase (THRAi), EC 4.1.2.5
   L-Threonine → Acetaldehyde + Glycine  (cytosol)
   Genes: WP_057791961.1 or WP_057796451.1